Tyrosine metabolism in Taeniopygia guttata
Subsystem of Path2Models BMID000000140511, a genome-scale metabolic model of Taeniopygia guttata. It holds 52 reactions and 31 genes.
The model assigns no subsystems; reactions are grouped by the KEGG pathway of their KEGG reaction, so a group may be only a fragment of its pathway. Arrows are two-way because the pipeline did not curate directions.

1. L-Dopachrome delta7-delta2-isomerase (MNXR55207_i), EC 5.3.3.12
   L-Dopachrome <-> 5,6-dihydroxyindole-2-carboxylate  (intracellular)
   Genes: DCT
   KEGG R03673

2. 5,6-Dihydroxyindole-2-carboxylate:oxygen oxidoreductase (MNXR18525_i), EC 1.14.18.-
   2 H2O + indole-5,6-quinone-2-carboxylate <-> 2 H(+) + 5,6-dihydroxyindole-2-carboxylate + dioxygen  (intracellular)
   Genes: TYRP1
   KEGG R08965

3. 4-Hydroxyphenylpyruvate:oxygen oxidoreductase (hydroxylating,decarboxylating) (MNXR120_i), EC 1.13.11.27
   CO(2) + homogentisate <-> 3-(4-hydroxyphenyl)pyruvate + dioxygen  (intracellular)
   Genes: HPD
   KEGG R02521

4. L-tyrosine:2-oxoglutarate aminotransferase (MNXR32524_i), EC 2.6.1.1, 2.6.1.5, 2.6.1.57, 2.6.1.9
   2-oxoglutarate + L-tyrosine zwitterion <-> 3-(4-hydroxyphenyl)pyruvate + L-glutamate  (intracellular)
   Genes: TAT or GOT1 or IL4I1
   KEGG R00734

5. 3-(4-Hydroxyphenyl)pyruvate keto-enol-isomerase (MNXR15315_i), EC 5.3.2.1
   3-(4-hydroxyphenyl)pyruvate <-> 3-(4-hydroxyphenyl)pyruvate  (intracellular)
   Genes: MIF
   KEGG R03342

6. L-Tyrosine:oxygen oxidoreductase (deaminating) (MNXR14134_i), EC 1.4.3.2
   H(+) + H2O + dioxygen + L-tyrosine zwitterion <-> H(+) + NH4(+) + 3-(4-hydroxyphenyl)pyruvate + hydrogen peroxide  (intracellular)
   Genes: IL4I1 or GOT1 or TAT
   KEGG R00729

7. L-tyrosine:pyruvate aminotransferase (MNXR18726_i), EC 2.6.1.58
   pyruvate + L-tyrosine zwitterion <-> 3-(4-hydroxyphenyl)pyruvate + L-alanine zwitterion  (intracellular)
   Genes: GOT1 or IL4I1 or TAT
   KEGG R09254

8. L-Normetanephrine:oxygen oxidoreductase (deaminating) (copper-containing) (MNXR55694_i), EC 1.4.3.4
   H2O + dioxygen + L-Normetanephrine <-> NH4(+) + 3-methoxy-4-hydroxyphenylglycolaldehyde + hydrogen peroxide  (intracellular)
   Genes: MAOA or MAOB
   KEGG R04893

9. 3-Methoxy-4-hydroxyphenylglycolaldehyde:NAD+ oxidoreductase (MNXR177_i), EC 1.2.1.3, 1.2.1.5
   2 H(+) + NADH(2-) + vanillylmandelate <-> 3-methoxy-4-hydroxyphenylglycolaldehyde + H2O + NAD(+)  (intracellular)
   Genes: ALDH1A3 or LOC100232483
   KEGG R04891

10. 3-Methoxy-4-hydroxyphenylglycolaldehyde:NADP+ oxidoreductase (MNXR178_i), EC 1.2.1.5
   H(+) + H(+) + vanillylmandelate + NADPH <-> 3-methoxy-4-hydroxyphenylglycolaldehyde + H2O + NADP(+)  (intracellular)
   Genes: ALDH1A3 or LOC100232483
   KEGG R04892

11. L-Metanephrine:oxygen oxidoreductase (deaminating) (flavin-containing) (MNXR56292_i), EC 1.4.3.4
   H(+) + H2O + dioxygen + Metanephrine <-> H(+) + 3-methoxy-4-hydroxyphenylglycolaldehyde + hydrogen peroxide + methylammonium  (intracellular)
   Genes: MAOA or MAOB
   KEGG R04894

12. 4-[(1R)-1-Hydroxy-2-(methylamino)ethyl]-1,2-benzenediol:oxygen oxidoreductase(deaminating)(flavin-containing) (MNXR54917_i), EC 1.4.3.4
   H2O + R-adrenaline + dioxygen <-> 3,4-dihydroxymandelaldehyde + hydrogen peroxide + methylammonium  (intracellular)
   Genes: MAOA or MAOB
   KEGG R02919

13. 4-[(1R)-2-Amino-1-hydroxyethyl]-1,2-benzenediol:oxygen oxidoreductase(deaminating)(flavin-containing) (MNXR54918_i), EC 1.4.3.4
   H(+) + H2O + dioxygen + noradrenaline <-> H(+) + NH4(+) + 3,4-dihydroxymandelaldehyde + hydrogen peroxide  (intracellular)
   Genes: MAOA or MAOB
   KEGG R02532

14. 3,4-Dihydroxymandelaldehyde:NAD+ oxidoreductase (MNXR117_i), EC 1.2.1.3, 1.2.1.5
   H(+) + H(+) + NADH(2-) + 3,4-dihydroxymandelate <-> 3,4-dihydroxymandelaldehyde + H2O + NAD(+)  (intracellular)
   Genes: ALDH1A3 or LOC100232483
   KEGG R04882

15. 3,4-Dihydroxymandelaldehyde:NADP+ oxidoreductase (MNXR118_i), EC 1.2.1.5
   H(+) + H(+) + 3,4-dihydroxymandelate + NADPH <-> 3,4-dihydroxymandelaldehyde + H2O + NADP(+)  (intracellular)
   Genes: ALDH1A3 or LOC100232483
   KEGG R04883

16. 3,4-dihydroxyphenylethyleneglycol:NAD+ oxidoreductase (MNXR111_i), EC 1.1.1.1
   3,4-dihydroxyphenylethyleneglycol + NAD(+) <-> H(+) + NADH(2-) + 3,4-dihydroxymandelaldehyde  (intracellular)
   Genes: LOC100190137 or LOC100218703 or LOC100222320 or LOC100222320 or LOC100222320
   KEGG R04880

17. Succinate-semialdehyde:NAD+ oxidoreductase (MNXR4909_i), EC 1.2.1.16, 1.2.1.24
   2 H(+) + NADH(2-) + succinate(2-) <-> 4-oxobutanoate + H2O + NAD(+)  (intracellular)
   Genes: ALDH5A1
   KEGG R00713

18. 3,4-Dihydroxyphenylacetaldehyde:NAD+ oxidoreductase (MNXR115_i), EC 1.2.1.29, 1.2.1.3, 1.2.1.5
   2 H(+) + NADH(2-) + (3,4-dihydroxyphenyl)acetate <-> 3,4-dihydroxyphenylacetaldehyde + H2O + NAD(+)  (intracellular)
   Genes: ALDH1A3 or LOC100232483
   KEGG R03300

19. 3,4-Dihydroxyphenylacetaldehyde:NADP+ oxidoreductase (MNXR116_i), EC 1.2.1.5
   H(+) + H(+) + NADPH + (3,4-dihydroxyphenyl)acetate <-> 3,4-dihydroxyphenylacetaldehyde + H2O + NADP(+)  (intracellular)
   Genes: ALDH1A3 or LOC100232483
   KEGG R03302

20. 4-(2-Aminoethyl)-1,2-benzenediol:oxygen oxidoreductase(deaminating)(flavin-containing) (MNXR222_i), EC 1.4.3.21, 1.4.3.4, 1.4.3.6, 1.4.9.2
   H2O + dopamine + dioxygen <-> 3,4-dihydroxyphenylacetaldehyde + NH4(+) + hydrogen peroxide  (intracellular)
   Genes: MAOA or MAOB or AOC2
   KEGG R04300

21. 3-Methoxytyramine:oxygen oxidoreductase (deaminating) (copper-containing) (MNXR179_i), EC 1.4.3.4
   H2O + 3-methoxytyramine + dioxygen <-> NH4(+) + hydrogen peroxide + (4-hydroxy-3-methoxyphenyl)acetaldehyde  (intracellular)
   Genes: MAOA or MAOB
   KEGG R04890

22. 3-Methoxy-4-hydroxyphenylacetaldehyde:NAD+ oxidoreductase (MNXR54911_i), EC 1.2.1.5
   H2O + (4-hydroxy-3-methoxyphenyl)acetaldehyde + NAD(+) <-> H(+) + H(+) + NADH(2-) + homovanillate  (intracellular)
   Genes: ALDH1A3 or LOC100232483
   KEGG R04888

23. S-Adenosyl-L-methionine:catechol O-methyltransferase (MNXR54909_i), EC 2.1.1.6
   H(+) + S-adenosyl-L-homocysteine + homovanillate <-> S-adenosyl-L-methionine + (3,4-dihydroxyphenyl)acetate  (intracellular)
   Genes: COMT
   KEGG R03304

24. S-Adenosyl-L-methionine:catechol O-methyltransferase (MNXR55899_i), EC 2.1.1.6
   2 H(+) + S-adenosyl-L-homocysteine + L-Normetanephrine <-> H(+) + S-adenosyl-L-methionine + noradrenaline  (intracellular)
   Genes: COMT
   KEGG R02534

25. S-Adenosyl-L-methionine:catechol O-methyltransferase (MNXR55900_i), EC 2.1.1.6
   2 H(+) + S-adenosyl-L-homocysteine + Metanephrine <-> H(+) + S-adenosyl-L-methionine + R-adrenaline  (intracellular)
   Genes: COMT
   KEGG R02920

26. S-Adenosyl-L-methionine:phenylethanolamine N-methyltransferase (MNXR55773_i), EC 2.1.1.28
   H(+) + S-adenosyl-L-homocysteine + R-adrenaline <-> S-adenosyl-L-methionine + noradrenaline  (intracellular)
   Genes: PNMT
   KEGG R02533

27. S-Adenosyl-L-methionine:catechol O-methyltransferase (MNXR15821_i), EC 2.1.1.6
   2 H(+) + S-adenosyl-L-homocysteine + vanillylmandelate <-> H(+) + S-adenosyl-L-methionine + 3,4-dihydroxymandelate  (intracellular)
   Genes: COMT
   KEGG R04887

28. S-Adenosyl-L-methionine:catechol O-methyltransferase (MNXR15817_i), EC 2.1.1.6
   H(+) + S-adenosyl-L-homocysteine + 3-methoxy-4-hydroxyphenylglycol <-> S-adenosyl-L-methionine + 3,4-dihydroxyphenylethyleneglycol  (intracellular)
   Genes: COMT
   KEGG R04881

29. S-Adenosyl-L-methionine:catechol O-methyltransferase (MNXR1764_i), EC 2.1.1.6
   H(+) + S-adenosyl-L-homocysteine + 3-methoxytyramine <-> S-adenosyl-L-methionine + dopamine  (intracellular)
   Genes: COMT
   KEGG R04301

30. R03943 (MNXR41372_i), EC 2.1.1.-
   H(+) + S-adenosyl-L-homocysteine + Hordenine <-> S-adenosyl-L-methionine + N-methyltyraminium  (intracellular)
   Genes: METTL6 or HEMK1
   KEGG R03943

31. 3,4-dihydroxyphenetylamine,ascorbate:oxygen oxidoreductase (beta-hydroxylating) (MNXR55293_i), EC 1.14.17.1
   H(+) + H2O + L-dehydroascorbate + noradrenaline <-> ascorbate + dopamine + dioxygen  (intracellular)
   Genes: DBH
   KEGG R02535

32. 3,4-Dihydroxy-L-phenylalanine carboxy-lyase (MNXR159_i), EC 4.1.1.25, 4.1.1.28
   H(+) + L-dopa zwitterion <-> CO(2) + dopamine  (intracellular)
   Genes: DDC
   KEGG R02080

33. L-tyrosine carboxy-lyase (tyramine-forming) (MNXR5171_i), EC 4.1.1.25, 4.1.1.28
   H(+) + L-tyrosine zwitterion <-> CO(2) + tyramine  (intracellular)
   Genes: DDC
   KEGG R00736

34. Tyramine:oxygen oxidoreductase(deaminating)(flavin-containing) (MNXR5174_i), EC 1.4.3.21, 1.4.3.22, 1.4.3.4, 1.4.3.6, 1.4.9.2
   H2O + dioxygen + tyramine <-> NH4(+) + hydrogen peroxide + (4-hydroxyphenyl)acetaldehyde  (intracellular)
   Genes: MAOA or MAOB or AOC2
   KEGG R02382

35. 4-Hydroxyphenylacetaldehyde:NAD+ oxidoreductase (MNXR6964_i), EC 1.2.1.29, 1.2.1.5, 1.2.1.53
   H2O + (4-hydroxyphenyl)acetaldehyde + NAD(+) <-> 2 H(+) + NADH(2-) + 4-hydroxyphenylacetate  (intracellular)
   Genes: ALDH1A3 or LOC100232483
   KEGG R02695

36. 4-Hydroxyphenylacetaldehyde:NADP+ oxidoreductase (MNXR236_i), EC 1.2.1.5
   H2O + (4-hydroxyphenyl)acetaldehyde + NADP(+) <-> H(+) + H(+) + 4-hydroxyphenylacetate + NADPH  (intracellular)
   Genes: ALDH1A3 or LOC100232483
   KEGG R02697

37. Gentisate aldehyde:NAD+ oxidoreductase (MNXR15102_i), EC 1.2.1.29, 1.2.3.1
   H2O + 2,5-dihydroxybenzaldehyde + NAD(+) <-> H(+) + H(+) + NADH(2-) + 2,5-dihydroxybenzoate  (intracellular)
   Genes: AOX1
   KEGG R02655

38. R02657 (MNXR15103_i), EC 1.2.3.1
   H2O + dioxygen + 2,5-dihydroxybenzaldehyde <-> H(+) + hydrogen peroxide + 2,5-dihydroxybenzoate  (intracellular)
   Genes: AOX1
   KEGG R02657

39. Homogentisate:oxygen 1,2-oxidoreductase (decyclizing) (MNXR2959_i), EC 1.13.11.5
   H(+) + 4-maleylacetoacetate <-> homogentisate + dioxygen  (intracellular)
   Genes: HGD
   KEGG R02519

40. 5,6-dihydroxyindole:oxygen oxidoreductase (MNXR59729_i), EC 1.14.18.1
   2 H2O + 2 indole-5,6-quinone <-> 2 5,6-dihydroxyindole + dioxygen  (intracellular)
   Genes: TYR
   KEGG R04884

41. L-Tyrosine,L-dopa:oxygen oxidoreductase (MNXR5622_i), EC 1.10.3.1, 1.14.18.1
   L-dopa zwitterion + dioxygen + L-tyrosine zwitterion <-> L-dopaquinone zwitterion + H2O + L-dopa zwitterion  (intracellular)
   Genes: TYR
   KEGG R02078

42. L-Tyrosine,tetrahydrobiopterin:oxygen oxidoreductase (3-hydroxylating) (MNXR5581_i), EC 1.14.16.2
   5,6,7,8-tetrahydrobiopterin + dioxygen + L-tyrosine zwitterion <-> H2O + D-erythro-7,8-dihydrobiopterin + L-dopa zwitterion  (intracellular)
   Genes: LOC100217613 or TH or TYR
   KEGG R01815

43. 1,2-Benzenediol:oxygen oxidoreductase (MNXR55970_i), EC 1.10.3.1, 1.14.18.1
   dioxygen + 2 L-tyrosine zwitterion <-> 2 L-dopa zwitterion  (intracellular)
   Genes: TYR or LOC100217613 or TH
   KEGG R00031, R00731

44. 3-Methoxy-4-hydroxyphenylacetaldehyde:NADP+ oxidoreductase (MNXR59731_i), EC 1.2.1.5
   H2O + (4-hydroxy-3-methoxyphenyl)acetaldehyde + NADP(+) <-> H(+) + H(+) + homovanillate + NADPH  (intracellular)
   Genes: ALDH1A3 or LOC100232483
   KEGG R04889

45. Succinate-semialdehyde:NADP+ oxidoreductase (MNXR4910_i), EC 1.2.1.16, 1.2.1.79
   2 H(+) + succinate(2-) + NADPH <-> 4-oxobutanoate + H2O + NADP(+)  (intracellular)
   Genes: ALDH5A1
   KEGG R00714

46. R03973 (MNXR3076_i), EC 1.11.1.8
   2 H(+) + iodide + 3,5-diiodo-L-tyrosinate(1-) <-> 3-iodo-L-tyrosine + diiodine  (intracellular)
   Genes: TPO
   KEGG R03973

47. R03953 (MNXR3077_i), EC 1.11.1.8
   H(+) + hydrogen peroxide + 3,5-diiodo-L-tyrosinate(1-) + 3-iodo-L-tyrosine <-> 3,3',5-triiodo-L-thyronine + 2-aminoacrylic acid + 2 H2O  (intracellular)
   Genes: TPO
   KEGG R03953

48. R03208 (MNXR3078_i), EC 1.11.1.8
   2 H(+) + hydrogen peroxide + 2 3,5-diiodo-L-tyrosinate(1-) <-> 2-aminoacrylic acid + 2 H2O + thyroxine  (intracellular)
   Genes: TPO
   KEGG R03208

49. R03539 (MNXR3079_i), EC 1.11.1.7, 1.11.1.8
   H(+) + iodide + 3-iodo-L-tyrosine <-> L-tyrosine zwitterion + diiodine  (intracellular)
   Genes: TPO
   KEGG R03539

50. 3-fumarylpyruvate fumarylhydrolase (MNXR14732_i), EC 3.7.1.-, 3.7.1.20, 3.7.1.5
   H2O + 3-fumarylpyruvate <-> H(+) + pyruvate + fumarate(2-)  (intracellular)
   Genes: FAHD1
   KEGG R01085

51. 4-fumarylacetoacetate fumarylhydrolase (MNXR2339_i), EC 3.7.1.2
   H2O + 4-fumarylacetoacetate(2-) <-> H(+) + acetoacetate + fumarate(2-)  (intracellular)
   Genes: FAH
   KEGG R01364

52. 4-Maleylacetoacetate cis-trans-isomerase (MNXR3379_i), EC 5.2.1.2
   4-maleylacetoacetate <-> 4-fumarylacetoacetate(2-)  (intracellular)
   Genes: GSTZ1
   KEGG R03181